Organism: Dysosmobacter welbionis J115, genome GCF_005121165.3 (Clostridia); 7 of 10 orthologous groups of one pathway present.

- PyrB, Asparta (COG0540; Hte carbamoyltransferase, catalytic subunit): EIO64_RS02820 (WP_025544034.1, 306 aa)
- AllB, Dihydroorotase (COG0044; EC 3.5.2.3): EIO64_RS02790 (WP_119311191.1, 438 aa), EIO64_RS03240 (WP_021748215.1, 457 aa), EIO64_RS15870 (WP_119310762.1, 490 aa)
- PyrE, Orotate phosphoribosyltransferase (COG0461; EC 2.4.2.10): EIO64_RS02815 (WP_136890756.1, 213 aa)
- PyrF, Orotidine-5'-phosphate decarboxylase (COG0284; EC 4.1.1.23): EIO64_RS02805 (WP_136890755.1, 234 aa)
- Adk, Adenylate kinase (COG0563; EC 2.7.4.3): EIO64_RS06220 (WP_119311581.1, 210 aa)
- PyrH, Uridylate kinase (COG0528; EC 2.7.4.22): EIO64_RS01090 (WP_021751238.1, 238 aa)
- PyrG, CTP synthase (UTP-ammonia lyase) (COG0504; EC 6.3.4.2): EIO64_RS06715 (WP_136891023.1, 536 aa)
Not found in this genome: PyrC (COG0418), PyrD (COG0167), Ndk (COG0105)

Pathway or system: Pyrimidine biosynthesis.
